Organism: Brachypodium stacei
Source: PlantRegMap
Method: promoter scan with the factor's binding motif, no further support

Genes with the motif in their promoter (221):
Brast01G000800, Brast01G002400, Brast01G007700, Brast01G008900, Brast01G009100, Brast01G032800, Brast01G035500, Brast01G052200, Brast01G092100, Brast01G093400, Brast01G093700, Brast01G096600, Brast01G115000, Brast01G136400, Brast01G147700, Brast01G148900, Brast01G163200, Brast01G190900, Brast01G191000, Brast01G191900, Brast01G195400, Brast01G216200, Brast01G221300, Brast01G221500, Brast01G221600,
Brast01G222000, Brast01G223700, Brast01G233400, Brast01G252000, Brast01G263600, Brast01G263900, Brast01G271800, Brast01G279700, Brast01G318200, Brast01G325200, Brast01G339800, Brast01G343900, Brast01G344100, Brast01G350900, Brast01G365300, Brast01G404300, Brast01G409300, Brast01G409600, Brast01G413300, Brast02G003900, Brast02G036500, Brast02G047700, Brast02G052000, Brast02G088600, Brast02G092500,
Brast02G099300, Brast02G107100, Brast02G121800, Brast02G133800, Brast02G150700, Brast02G179100, Brast02G184400, Brast02G199700, Brast02G201900, Brast02G212800, Brast02G223100, Brast02G234300, Brast02G267900, Brast02G274500, Brast02G292200, Brast02G293200, Brast02G310900, Brast02G313800, Brast02G328200, Brast02G334500, Brast02G336400, Brast02G381300, Brast02G391300, Brast03G016700, Brast03G021100,
Brast03G041400, Brast03G056900, Brast03G057000, Brast03G079200, Brast03G081100, Brast03G089700, Brast03G149500, Brast03G190200, Brast03G212500, Brast03G220700, Brast03G243900, Brast03G292000, Brast03G294300, Brast03G296000, Brast04G011300, Brast04G023600, Brast04G030000, Brast04G031800, Brast04G032800, Brast04G043800, Brast04G047500, Brast04G055600, Brast04G061700, Brast04G065600, Brast04G067400,
Brast04G076700, Brast04G102600, Brast04G122000, Brast04G165300, Brast04G175000, Brast04G178400, Brast04G220200, Brast04G222200, Brast04G222800, Brast04G235500, Brast04G265500, Brast04G277800, Brast04G284900, Brast04G285000, Brast04G294600, Brast04G301300, Brast04G310100, Brast04G310200, Brast04G332500, Brast04G342900, Brast05G003800, Brast05G008900, Brast05G036000, Brast05G039300, Brast05G042900,
Brast05G067500, Brast05G089300, Brast05G096500, Brast05G103800, Brast05G119500, Brast05G121600, Brast05G142100, Brast05G174900, Brast05G209100, Brast05G211900, Brast05G228100, Brast05G235300, Brast05G238900, Brast05G276800, Brast05G288000, Brast06G003600, Brast06G007200, Brast06G026100, Brast06G046900, Brast06G099600, Brast06G100400, Brast06G115100, Brast06G124400, Brast06G126100, Brast06G127700,
Brast06G135100, Brast06G141300, Brast06G166900, Brast06G185200, Brast06G191500, Brast06G199100, Brast06G232900, Brast07G012500, Brast07G015900, Brast07G025900, Brast07G029400, Brast07G040200, Brast07G041800, Brast07G046800, Brast07G051900, Brast07G057400, Brast07G080800, Brast07G122600, Brast07G127300, Brast07G131600, Brast07G159500, Brast07G177000, Brast07G232500, Brast08G018700, Brast08G032300,
Brast08G039000, Brast08G039700, Brast08G047500, Brast08G061400, Brast08G073400, Brast08G117300, Brast08G138900, Brast08G141200, Brast08G148800, Brast08G176400, Brast08G176900, Brast08G244800, Brast09G024800, Brast09G058200, Brast09G063300, Brast09G063500, Brast09G089000, Brast09G104100, Brast09G108700, Brast09G117200, Brast09G122500, Brast09G129900, Brast09G131500, Brast09G136800, Brast09G157700,
Brast09G175900, Brast09G186200, Brast09G194200, Brast09G208700, Brast09G226100, Brast09G246500, Brast09G254500, Brast10G010600, Brast10G025900, Brast10G035900, Brast10G067700, Brast10G073400, Brast10G076400, Brast10G081800, Brast10G157600, Brast10G162200, Brast10G167900, Brast10G170800, Brast10G170900, Brast10G179800, BrastK000300

Regulon: Brast09G156400 targets
